Organism: Nitrospira defluvii. Proteins placed by automatic annotation (unreviewed entries).

Sub-pathway: glycine from L-threonine
Step 2 of 2: glycine C-acetyltransferase (EC 2.3.1.29). Genes: kbl (NIDE4184, D8P8M0)
  glycine + acetyl-CoA = (2S)-2-amino-3-oxobutanoate + CoA [RHEA:20736]

Pathway: L-threonine degradation via oxydo-reductase pathway (amino-acid degradation) in Nitrospira defluvii.
